Organism: Pseudomonas wadenswilerensis. Proteins placed by automatic annotation (unreviewed entries).

Sub-pathway: UDP-N-acetyl-alpha-D-glucosamine from N-acetyl-alpha-D-glucosamine 1-phosphate
Step 1 of 1: UDP-N-acetylglucosamine diphosphorylase (EC 2.7.7.23); glucosamine-1-phosphate N-acetyltransferase (EC 2.3.1.157). Genes: glmU (CCOS864_00131, A0A380SRV7)
  N-acetyl-alpha-D-glucosamine 1-phosphate + UTP + H(+) = UDP-N-acetyl-alpha-D-glucosamine + diphosphate [RHEA:13509]
  alpha-D-glucosamine 1-phosphate + acetyl-CoA = N-acetyl-alpha-D-glucosamine 1-phosphate + CoA + H(+) [RHEA:13725]

Pathway: UDP-N-acetyl-alpha-D-glucosamine biosynthesis (nucleotide-sugar biosynthesis) in Pseudomonas wadenswilerensis.
